Valine, leucine and isoleucine degradation in Geodermatophilus telluris DSM 45421
Subsystem of EMBL GEMs Geodermatophilus telluris DSM 45421, a genome-scale metabolic model of Geodermatophilus telluris DSM 45421. It holds 4 reactions and 3 genes.
The model file names no subsystems; reactions are grouped by the subsystem or pathway that their identifiers have in BiGG, VMH, KEGG or MetaCyc, so a group may be only a fragment of its pathway.

1. 3-hydroxyacyl-CoA dehydratase (3-hydroxyisobutyryl-CoA) (mitochondria) (ECOAH12), EC 4.2.1.17
   H2O + 2-Methylprop-2-enoyl-CoA => (S)-3-Hydroxyisobutyryl-CoA  (cytosol)

2. 2 Methylprop 2 enoyl CoA  2 Methylbut 2 enoyl CoA (ECOAH9ir), EC 4.2.1.17
   H2O + Trans-2-Methylbut-2-enoyl-CoA <=> (S)-3-Hydroxy-2-methylbutyryl-CoA  (cytosol)
   Genes: WP_091367786.1

3. 3 hydroxyacyl CoA dehydrogenase  2 Methylacetoacetyl CoA (HACD9), EC 1.1.1.35
   NAD+ + (S)-3-Hydroxy-2-methylbutyryl-CoA <=> H+ + NADH + 2-Methyl-3-acetoacetyl-CoA  (cytosol)

4. 2-Methylacetyl-CoA thiolase (MACCOAT), EC 2.3.1.9
   CoA + 2-Methyl-3-acetoacetyl-CoA => Acetyl-CoA + Propanoyl-CoA  (cytosol)
   Genes: WP_091365030.1 or WP_091366224.1

Genes: WP_091367786.1, WP_091365030.1, WP_091366224.1